PRPP biosynthesis I

Organism: Oryza officinalis
Source: Plant Reactome R-OOF-1119278

Inferred computationally, by protein orthology, from the curated rice pathway; names of forms and residue numbers follow that pathway's proteins.

Parent pathway: Nucleotide metabolism

Steps:

(1) ribose-phosphate diphosphokinase
ATP + R5P → AMP + PRPP
Takes place in: cytosol
Catalysed by: ribose phosphate diphosphokinase, ribose phosphate diphosphokinase activity (EC 2.7.6.1)
Where:
  R5P = D-ribofuranose 5-phosphate(2-)
  PRPP = 5-O-phosphonato-alpha-D-ribofuranosyl diphosphate(5-)
  ribose phosphate diphosphokinase = any of Homologues of phosphoribosyl transferase (LOC_OS01G52530.1), Homologues of phosphoribosyl transferase (LOC_OS06G41360.1)
  Homologues of phosphoribosyl transferase (LOC_OS01G52530.1) = any of OfLcomp5639_c0_seq1, OfLcomp36345_c0_seq1
  Homologues of phosphoribosyl transferase (LOC_OS06G41360.1) = any of OfLcomp19861_c0_seq1, OfLcomp4916_c0_seq1, OfLcomp4916_c0_seq2, OfLcomp69423_c0_seq1, OfLcomp14608_c0_seq1

Participating genes (7): OfLcomp14608_c0_seq1, OfLcomp19861_c0_seq1, OfLcomp36345_c0_seq1, OfLcomp4916_c0_seq1, OfLcomp4916_c0_seq2, OfLcomp5639_c0_seq1, OfLcomp69423_c0_seq1